Pathway: Biosynthesis of various plant secondary metabolites - Bifidobacterium catenulatum subsp. kashiwanohense JCM 15439 = DSM 21854
KEGG pathway bks00999
Organism: Bifidobacterium catenulatum subsp. kashiwanohense JCM 15439 = DSM 21854 (Prokaryotes > Bacteria > Actinomycetota > Bifidobacterium)
Derived from the reference map by orthology, which does not show that the pathway is active here.
Class: Metabolism > Biosynthesis of other secondary metabolites

Reactions:
* L-Methionine => S-Adenosyl-L-methionine. Orthophosphate + Diphosphate + S-Adenosyl-L-methionine <=> ATP + L-Methionine + H2O (R00177, EC 2.5.1.6). Catalysed by S-adenosylmethionine synthetase: BBKW_0606.
* cis-beta-D-Glucosyl-2-hydroxycinnamate => cis-2-Hydroxycinnamate. cis-beta-D-Glucosyl-2-hydroxycinnamate + H2O <=> cis-2-Hydroxycinnamate + D-Glucose (R04998, EC 3.2.1.21). Catalysed by beta-glucosidase: BBKW_1493, BBKW_1496, BBKW_1823; beta-glucosidase: BBKW_1803, BBKW_0086.

Compounds on the reference map, across all species:
S-Adenosyl-L-methionine; Acetyl-CoA; Oxaloacetate; L-Aspartate; L-Methionine; Phosphoenolpyruvate; L-Tryptophan; L-Phenylalanine; L-Tyrosine; Malonyl-CoA; Anthranilate; Agmatine; p-Coumaroyl-CoA; Chorismate; Prephenate; Caffeoyl-CoA; Geranylgeranyl diphosphate; Feruloyl-CoA; trans-Cinnamate; trans,trans-Farnesyl diphosphate; Indole; Shikimate; Coniferyl alcohol; Squalene; Bergaptol; Xanthotoxol; (S)-2,3-Epoxysqualene; 1-O-Galloyl-beta-D-glucose; 3-(2-Hydroxyphenyl)propanoate; Gallate; Scopolin; Bergapten; Scopoletin; trans-2-Hydroxycinnamate; Xanthotoxin; Isopimpinellin; Dihydrocoumarin; 3-Dehydroshikimate; 5-Hydroxyxanthotoxin; Indoleglycerol phosphate; p-Coumaroylagmatine; Pentagalloylglucose; DIMBOA-glucoside; trans-beta-D-Glucosyl-2-hydroxycinnamate; Nicotianamine; (+)-Pinoresinol; cis-2-Hydroxycinnamate; cis-beta-D-Glucosyl-2-hydroxycinnamate; Coumarin; Zeaxanthin; Dronabinol; Cannabidiol; Gramine; Hordatine A; Hordatine B; Crocetin; Crocin; beta-Amyrin; Echinocystic acid; Ginsenoside Rg1; Quillaic acid; Angelicin; Esculetin; Fraxetin; Marmesin; Psoralen; Scoparone; Umbelliferone; Deoxypodophyllotoxin; Dihydroanhydropodorhizol; Lariciresinol; Matairesinol; Cannabidiolic acid; Podophyllotoxin; 3-Hydroxyindolin-2-one; Indolin-2-one; 2'-Deoxymugineic acid; 3''-Deamino-3''-oxonicotianamine; Mugineic acid; 3-Epihydroxymugineic acid; 3-Epihydroxy-2'-deoxymugineic acid; HBOA; DIBOA; DIBOA-glucoside; Picrocrocin; Safranal; Oleanolic acid; trans-Crocetin (beta-D-glucosyl) (beta-D-gentibiosyl) ester; TRIBOA-glucoside; Isoscopoletin; Osthenol; Demethylsuberosin; Secoisolariciresinol; Feruloylagmatine; (+)-Columbianetin; Crocetin dialdehyde; (3S)-3-Hydroxycyclocitral; Dammarenediol-II; beta-D-Glucosyl crocetin; Bis(beta-D-glucosyl) crocetin; beta-D-Gentiobiosyl crocetin; Cannabigerolate; 3,5,7-Trioxododecanoyl-CoA; 2,4-Dihydroxy-6-pentylbenzoate; (-)-Lariciresinol; (-)-Pinoresinol; (+)-Secoisolariciresinol; Ginsenoside Rb1; Protopanaxadiol; Protopanaxatriol; Ginsenoside Rd; Ginsenoside Rg3; Ginsenoside F2; Ginsenoside F1; beta-Citraurin; Bursehernin; (-)-5'-Demethylyatein; Pluviatolide; 6-Hydroxyferuloyl-CoA; 3-(Aminomethyl)indole; (1H-Indol-3-yl)-N-methylmethanamine; Delta9-Tetrahydrocannabinolate; Sideretin; 2,4-Dihydroxycinnamoyl-CoA; Ginsenoside C-K; (20S)-Ginsenoside Rh2; Ginsenoside Rh1; Bergamottin; Epoxybergamottin; 6',7'-Dihydroxybergamottin; 3,5-Dehydroshikimate; 5,8-Dihydroxypsoralen; 8-Hydroxybergapten; 6,7,8-Trihydroxycoumarin; Quillaic acid 3-O-beta-D-glucuronide; Quillaic acid 3-O-beta-D-galactosyl-1,2-beta-D-glucuronide; Quillaic acid 3-O-beta-D-xylosyl-1,3-(beta-D-galactosyl-1,2)-beta-D-glucuronide; Quillaic acid 3-O-alpha-L-rhamnosyl-1,3-(beta-D-galactosyl-1,2)-beta-D-glucuronide; Quillaic acid 3-O-beta-D-xylosyl-1,3-(beta-D-galactosyl-1,2)-beta-D-glucuronide-28-O-beta-D-fucoside; Quillaic acid 3-O-alpha-L-rhamnosyl-1,3-(beta-D-galactosyl-1,2)-beta-D-glucuronide-28-O-beta-D-fucoside; Quillaic acid 3-O-beta-D-xylosyl-1,3-(beta-D-galactosyl-1,2)-beta-D-glucuronide-28-O-alpha-L-rhamnosyl-1,2-beta-D-fucoside; Quillaic acid 3-O-alpha-L-rhamnosyl-1,3-(beta-D-galactosyl-1,2)-beta-D-glucuronide-28-O-alpha-L-rhamnosyl-1,2-beta-D-fucoside; Quillaic acid 3-O-beta-D-xylosyl-1,3-(beta-D-galactosyl-1,2)-beta-D-glucuronide-28-O-beta-D-xylosyl-1,4-alpha-L-rhamnosyl-1,2-beta-D-fucoside; Quillaic acid 3-O-alpha-L-rhamnosyl-1,3-(beta-D-galactosyl-1,2)-beta-D-glucuronide-28-O-beta-D-xylosyl-1,4-alpha-L-rhamnosyl-1,2-beta-D-fucoside; Quillaic acid 3-O-beta-D-xylosyl-1,3-(beta-D-galactosyl-1,2)-beta-D-glucuronide-28-O-beta-D-xylosyl-1,3-beta-D-xylosyl-1,4-alpha-L-rhamnosyl-1,2-beta-D-fucoside; Quillaic acid 3-O-alpha-L-rhamnosyl-1,3-(beta-D-galactosyl-1,2)-beta-D-glucuronide-28-O-beta-D-xylosyl-1,3-beta-D-xylosyl-1,4-alpha-L-rhamnosyl-1,2-beta-D-fucoside; Quillaic acid 3-O-beta-D-xylosyl-1,3-(beta-D-galactosyl-1,2)-beta-D-glucuronide-28-O-beta-D-apiosyl-1,3-beta-D-xylosyl-1,4-alpha-L-rhamnosyl-1,2-beta-D-fucoside; Quillaic acid 3-O-alpha-L-rhamnosyl-1,3-(beta-D-galactosyl-1,2)-beta-D-glucuronide-28-O-beta-D-apiosyl-1,3-beta-D-xylosyl-1,4-alpha-L-rhamnosyl-1,2-beta-D-fucoside; Quillaic acid 3-O-beta-D-xylosyl-1,3-(beta-D-galactosyl-1,2)-beta-D-glucuronide 28-O-beta-D-apiosyl-1,3-beta-D-xylosyl-1,4-(beta-D-glucosyl-1,3)-alpha-L-rhamnosyl-1,2-(alpha-L-rhamnosyl-1,3)-4-O-acetyl-beta-D-fucoside

Related pathways:
* Glycolysis / Gluconeogenesis; Citrate cycle (TCA cycle); Cysteine and methionine metabolism; Phenylalanine, tyrosine and tryptophan biosynthesis; Terpenoid backbone biosynthesis
